Protein modification > lipidation > glycophosphatidylinositol (GPI) anchor addition > GPI pre-assembly > phosphoethanolamine transferase-II (PIG-F)
Physcomitrium patens, MapMan bin assignment (MapMan store resource 542)

Identifier: 18.3.4.1.7
Parent bin: Protein modification > lipidation > glycophosphatidylinositol (GPI) anchor addition > GPI pre-assembly

Genes assigned to this bin (1):
- pp3c8_15970v3.1
